# oculopharyngodistal myopathy 2

Organism: Mus musculus
Source: Rat Genome Database disease ontology annotations
Evidence codes: ISO sequence orthology

An oculopharyngodistal myopathy that is characterized by onset of distal muscle weakness, mainly of the lower limbs, and/or ophthalmoplegia in the second or third decades of life, and that has material basis in heterozygous trinucleotide repeat expansion (GGC(n)) in the 5-prime untranslated region (UTR) of the GIPC1 gene on chromosome 19p13.

Genes annotated directly (1):
- Gipc1 (GIPC PDZ domain containing family, member 1): ISO from OMIM; ISO from ClinVar PMID:25741868

Identifier: DOID:0081298
Synonyms: GIPC1-RELATED CONDITION; OPDM2
Parent terms: is a autosomal dominant disease; is a oculopharyngodistal myopathy
